# Mycolic acid biosynthesis - Shewanella putrefaciens CN-32
KEGG pathway spc00074
Organism: Shewanella putrefaciens CN-32 (Prokaryotes > Bacteria > other Gammaproteobacteria > Shewanella)
Projected from a reference pathway through KEGG orthologs, so not all of it need apply to this organism.
Class: Metabolism > Lipid metabolism

Mycolic acids are alpha-alkyl, beta-hydroxy long-chain fatty acids, which are essential components of the cell walls of mycobacteria and related bacteria such as Nocardia and Rhodococcus. The structures of mycolic acids are composed of a meromycolic chain and an alpha-branch. Functional groups and carbon chain lengths vary depending on the genus, species and strain levels of bacteria. Corynebacteria also synthesize mycolic acids, called corynomycolic acids, which are shorter and less modified than mycobacterial mycolic acids. In mycobacteria, the biosynthetic pathway starts with de novo synthesis and elongation of fatty acids by FAS I and FAS II, respectively. FAS II products undergo further elongation, desaturation and modification to produce meromycolic acids, while carboxylation of very-long-chain acyl-CoA further elongated by FAS I yields carboxyacyl-CoA (alpha-branch). Mycolic beta-ketoester formed by condensation of the activated meromycolic chain and the carboxylated acyl chain, upon reduction, leads to the mature mycolate, TMM (trehalose monomycolate). Mycolyltransferase (Ag85) then catalyzes the transfer of a mycolate from TMM to the cell wall arabinogalactan and to other TMMs to form mAGP and TDM (trehalose dimycolate), respectively.

## Reactions
Malonyl-CoA + Acyl-carrier protein => Malonyl-[acyl-carrier protein]. Malonyl-CoA + Acyl-carrier protein <=> CoA + Malonyl-[acyl-carrier protein] (R01626, EC 2.3.1.39). Catalysed by [acyl-carrier-protein] S-malonyltransferase: Sputcn32_1581.
Apo-[acyl-carrier protein] => Acyl-carrier protein. CoA + Apo-[acyl-carrier protein] <=> Adenosine 3',5'-bisphosphate + Acyl-carrier protein (R01625, EC 2.7.8.7). Catalysed by holo-[acyl-carrier protein] synthase: Sputcn32_1163.

## Other genes on the map
Sputcn32_0445: phosphopantetheine-binding [K02078]
Sputcn32_0446: acyl carrier protein, putative [K02078]
Sputcn32_1583: acyl carrier protein [K02078]

## Compounds on the reference map, across all species
Acetyl-CoA; D-Glucose; Malonyl-CoA; Acyl-carrier protein; alpha,alpha-Trehalose; Malonyl-[acyl-carrier protein]; Long-chain acyl-CoA; Apo-[acyl-carrier protein]; Long-chain acyl-[acyl-carrier protein]; Very-long-chain acyl-CoA; Glucose monomycolate; Very-long-chain alpha-carboxyacyl-CoA; Long-chain 3-oxoacyl-[acyl-carrier protein]; Long-chain (3R)-3-hydroxyacyl-[acyl-carrier protein]; Long-chain trans-2-enoyl-[acyl-carrier protein]; Very-long-chain acyl-[acyl-carrier protein]; Very-long-chain 3-oxoacyl-[acyl-carrier protein]; Very-long-chain (3R)-3-hydroxyacyl-[acyl-carrier protein]; Very-long-chain trans-2-enoyl-[acyl-carrier protein]; Ultra-long-chain mono-unsaturated acyl-[acyl-carrier protein]; Ultra-long-chain mono-unsaturated 3-oxo-fatty acyl-[acyl-carrier protein]; Ultra-long-chain mono-unsaturated (3R)-3-hydroxyacyl-[acyl-carrier protein]; Ultra-long-chain mono-unsaturated trans-2-enoyl-[acyl-carrier protein]; Ultra-long-chain di-unsaturated acyl-[acyl-carrier protein]; Ultra-long-chain di-unsaturated 3-oxo-fatty acyl-[acyl-carrier protein]; Ultra-long-chain di-unsaturated (3R)-3-hydroxyacyl-[acyl-carrier protein]; Ultra-long-chain di-unsaturated trans-2-enoyl-[acyl-carrier protein]; Meromycolic acid; Meromycoloyl-[acp Pks13]; Trehalose mycolic-beta-ketoester; Trehalose monomycolate; Trehalose dimycolate; Mycolic acid; mAGP

## Related pathways
Fatty acid biosynthesis; Starch and sucrose metabolism
